Porphyrin metabolism - Sediminicoccus rosea
KEGG pathway srf00860
Organism: Sediminicoccus rosea (Prokaryotes > Bacteria > Alphaproteobacteria > Sediminicoccus)
Derived from the reference map by orthology, which does not show that the pathway is active here.
Class: Metabolism > Metabolism of cofactors and vitamins

Porphyrins are a group of chemical compounds with the backbone ring structure consisting of four linked pyrrole units. Metal complexes of porphyrins, as well as those of corrinoids with the one-carbon shorter ring structure, play important biological roles. They include iron-containing heme, magnesium-containing chlorophyll, nickel-containing coenzyme F430 and cobalt-containing cobamide (such as vitamin B12 coenzyme) as shown in this map.

Heme biosynthesis, plants and bacteria, glutamate => heme (module M00121, partly present):
1) L-Glutamate => L-Glutamyl-tRNA(Glu). tRNA(Glu) + L-Glutamate + ATP <=> L-Glutamyl-tRNA(Glu) + Diphosphate + AMP (R05578, EC 6.1.1.17). Catalysed by glutamyl-tRNA synthetase: LHU95_03615, gltX (LHU95_08465).
2) L-Glutamyl-tRNA(Glu) => (S)-4-Amino-5-oxopentanoate. Reaction R04109. No gene is listed for this step.
3) (S)-4-Amino-5-oxopentanoate => 5-Aminolevulinate. 5-Aminolevulinate <=> (S)-4-Amino-5-oxopentanoate (R02272, EC 5.4.3.8). Catalysed by glutamate-1-semialdehyde 2,1-aminomutase: LHU95_00370, LHU95_05745, LHU95_08200.
4) 5-Aminolevulinate => Porphobilinogen. 2 5-Aminolevulinate <=> Porphobilinogen + 2 H2O (R00036, EC 4.2.1.24). Catalysed by porphobilinogen synthase: hemB (LHU95_12890).
5) Porphobilinogen => Hydroxymethylbilane. 4 Porphobilinogen + H2O <=> Hydroxymethylbilane + 4 Ammonia (R00084, EC 2.5.1.61). Catalysed by hydroxymethylbilane synthase: hemC (LHU95_02730), hemC (LHU95_14015).
6) Hydroxymethylbilane => Uroporphyrinogen III. Hydroxymethylbilane <=> Uroporphyrinogen III + H2O (R03165, EC 4.2.1.75). Catalysed by uroporphyrinogen-III synthase: LHU95_02725.
7) Uroporphyrinogen III => Coproporphyrinogen III. Uroporphyrinogen III <=> Coproporphyrinogen III + 4 CO2 (R03197, EC 4.1.1.37). Catalysed by uroporphyrinogen decarboxylase: hemE (LHU95_00005).
8) Coproporphyrinogen III => Protoporphyrinogen IX. Coproporphyrinogen III + Oxygen <=> Protoporphyrinogen IX + 2 CO2 + 2 H2O (R03220, EC 1.3.3.3). Catalysed by coproporphyrinogen III oxidase: hemF (LHU95_13670). Alternatively: Coproporphyrinogen III + 2 S-Adenosyl-L-methionine <=> Protoporphyrinogen IX + 2 CO2 + 2 L-Methionine + 2 5'-Deoxyadenosine (R06895, EC 1.3.98.3). Catalysed by oxygen-independent coproporphyrinogen III oxidase: hemN (LHU95_12160).
9) Protoporphyrinogen IX => Protoporphyrin. Protoporphyrinogen IX + 3 Acceptor <=> Protoporphyrin + 3 Reduced acceptor (R12605, EC 1.3.99.-). Catalysed by protoporphyrinogen IX oxidase: hemJ (LHU95_00225).
10) Protoporphyrin => Heme. Protoporphyrin + Fe2+ <=> Heme + 2 H+ (R00310, EC 4.98.1.1). Catalysed by protoporphyrin/coproporphyrin ferrochelatase: hemH (LHU95_23350).

Siroheme biosynthesis, glutamyl-tRNA => siroheme (module M00846, partly present):
1) L-Glutamyl-tRNA(Glu) => (S)-4-Amino-5-oxopentanoate. Reaction R04109. No gene is listed for this step.
2) (S)-4-Amino-5-oxopentanoate => 5-Aminolevulinate. Reaction R02272 (LHU95_00370, LHU95_05745, LHU95_08200), as in step 3 of module M00121.
3) 5-Aminolevulinate => Porphobilinogen. Reaction R00036 (hemB), as in step 4 of module M00121.
4) Porphobilinogen => Hydroxymethylbilane. Reaction R00084 (hemC), as in step 5 of module M00121.
5) Hydroxymethylbilane => Uroporphyrinogen III. Reaction R03165 (LHU95_02725), as in step 6 of module M00121.
6) Uroporphyrinogen III => Precorrin 2. 2 S-Adenosyl-L-methionine + Uroporphyrinogen III <=> 2 S-Adenosyl-L-homocysteine + Precorrin 2 (R03194, EC 2.1.1.107). Catalysed by uroporphyrin-III C-methyltransferase / precorrin-2 dehydrogenase / sirohydrochlorin ferrochelatase: cysG (LHU95_18820); uroporphyrin-III C-methyltransferase: cobA (LHU95_18120).
7) Precorrin 2 => Sirohydrochlorin. Precorrin 2 + NAD+ <=> Sirohydrochlorin + NADH + H+ (R03947, EC 1.3.1.76). Catalysed by uroporphyrin-III C-methyltransferase / precorrin-2 dehydrogenase / sirohydrochlorin ferrochelatase: cysG; precorrin-2 dehydrogenase: LHU95_18130.
8) Sirohydrochlorin => Siroheme. Siroheme + 2 H+ <=> Fe2+ + Sirohydrochlorin (R02864, EC 4.99.1.4). Catalysed by uroporphyrin-III C-methyltransferase / precorrin-2 dehydrogenase / sirohydrochlorin ferrochelatase: cysG.

Further reactions:
* Hydrogenobyrinate a,c diamide => Cob(II)yrinate a,c diamide. Hydrogenobyrinate a,c diamide + Cobalt ion + ATP + H2O <=> Cob(II)yrinate a,c diamide + Orthophosphate + ADP + H+ (R05227, EC 6.6.1.2). Catalysed by cobaltochelatase CobS: cobS (LHU95_23035); cobaltochelatase CobT: cobT (LHU95_23030).
* Cob(II)yrinate a,c diamide => Adenosyl cobyrinate a,c diamide. 2 ATP + 2 Cob(II)yrinate a,c diamide + [Reduced NADPH---hemoprotein reductase] <=> 2 Triphosphate + 2 Adenosyl cobyrinate a,c diamide + [Oxidized NADPH---hemoprotein reductase] (R12184, EC 2.5.1.17). Catalysed by cob(I)alamin adenosyltransferase: cobO (LHU95_22790).
* Dimethylbenzimidazole => N1-(5-Phospho-alpha-D-ribosyl)-5,6-dimethylbenzimidazole. Nicotinate D-ribonucleotide + Dimethylbenzimidazole <=> Nicotinate + N1-(5-Phospho-alpha-D-ribosyl)-5,6-dimethylbenzimidazole + H+ (R04148, EC 2.4.2.21). Catalysed by nicotinate-nucleotide--dimethylbenzimidazole phosphoribosyltransferase: cobT (LHU95_22775).
* N1-(5-Phospho-alpha-D-ribosyl)-5,6-dimethylbenzimidazole => alpha-Ribazole. N1-(5-Phospho-alpha-D-ribosyl)-5,6-dimethylbenzimidazole + H2O <=> alpha-Ribazole + Orthophosphate (R04594, EC 3.1.3.73). Catalysed by alpha-ribazole phosphatase: LHU95_22785.
* Adenosine-GDP-cobinamide + alpha-Ribazole => Cobamide coenzyme. Cobamide coenzyme + GMP <=> Adenosine-GDP-cobinamide + alpha-Ribazole (R05223, EC 2.7.8.26). Catalysed by adenosylcobinamide-GDP ribazoletransferase: LHU95_22780.
* Coproporphyrin III => Fe-coproporphyrin III. Fe-coproporphyrin III + 2 H+ <=> Coproporphyrin III + Fe2+ (R11329, EC 4.99.1.9). Catalysed by protoporphyrin/coproporphyrin ferrochelatase: hemH.
* Glycine => 5-Aminolevulinate. Succinyl-CoA + Glycine <=> 5-Aminolevulinate + CoA + CO2 (R00830, EC 2.3.1.37). Catalysed by 5-aminolevulinate synthase: hemA (LHU95_13920).
* Cob(I)yrinate a,c diamide => Adenosyl cobyrinate a,c diamide. Cob(I)yrinate a,c diamide + ATP <=> Adenosyl cobyrinate a,c diamide + Triphosphate (R05220, EC 2.5.1.17). Catalysed by cob(I)alamin adenosyltransferase: cobO.
* Uroporphyrinogen I => Coproporphyrinogen I. Uroporphyrinogen I <=> Coproporphyrinogen I + 4 CO2 (R04972, EC 4.1.1.37). Catalysed by uroporphyrinogen decarboxylase: hemE.
* Protoporphyrin => Magnesium protoporphyrin. ATP + Protoporphyrin + Magnesium cation + H2O <=> ADP + Orthophosphate + Magnesium protoporphyrin + 2 H+ (R03877, EC 6.6.1.1). Catalysed by magnesium chelatase subunit H: LHU95_13970; magnesium chelatase subunit D: LHU95_13910; magnesium chelatase subunit I: bchI (LHU95_13915).
* Magnesium protoporphyrin => Magnesium protoporphyrin monomethyl ester. S-Adenosyl-L-methionine + Magnesium protoporphyrin <=> S-Adenosyl-L-homocysteine + Magnesium protoporphyrin monomethyl ester (R04237, EC 2.1.1.11). Catalysed by magnesium-protoporphyrin O-methyltransferase: bchM (LHU95_13960).
* Magnesium protoporphyrin monomethyl ester => 13(1)-Hydroxy-magnesium-protoporphyrin IX 13-monomethyl ester. Magnesium protoporphyrin monomethyl ester + NADPH + H+ + Oxygen <=> 13(1)-Hydroxy-magnesium-protoporphyrin IX 13-monomethyl ester + NADP+ + H2O (R06265, EC 1.14.13.81). Catalysed by magnesium-protoporphyrin IX monomethyl ester (oxidative) cyclase: acsF (LHU95_13930).
* 13(1)-Hydroxy-magnesium-protoporphyrin IX 13-monomethyl ester => 13(1)-Oxo-magnesium-protoporphyrin IX 13-monomethyl ester. 13(1)-Hydroxy-magnesium-protoporphyrin IX 13-monomethyl ester + NADPH + H+ + Oxygen <=> 13(1)-Oxo-magnesium-protoporphyrin IX 13-monomethyl ester + NADP+ + 2 H2O (R06266, EC 1.14.13.81). Catalysed by magnesium-protoporphyrin IX monomethyl ester (oxidative) cyclase: acsF.
* 13(1)-Oxo-magnesium-protoporphyrin IX 13-monomethyl ester => Divinylprotochlorophyllide. 13(1)-Oxo-magnesium-protoporphyrin IX 13-monomethyl ester + NADPH + H+ + Oxygen <=> Divinylprotochlorophyllide + NADP+ + 2 H2O (R06267, EC 1.14.13.81). Catalysed by magnesium-protoporphyrin IX monomethyl ester (oxidative) cyclase: acsF.
* Protochlorophyllide => Chlorophyllide. Chlorophyllide + NADP+ <=> Protochlorophyllide + NADPH + H+ (R03845, EC 1.3.1.33). Catalysed by protochlorophyllide reductase: LHU95_00650.
* Chlorophyllide => Chlorophyll a. Chlorophyllide + Phytyl diphosphate <=> Chlorophyll a + Diphosphate (R06284, EC 2.5.1.62). Catalysed by chlorophyll/bacteriochlorophyll a synthase: chlG (LHU95_14000).
* Chlorophyllide => 3-Vinylbacteriochlorophyllide a. Chlorophyllide + 2 Reduced ferredoxin + ATP + H2O + 2 H+ <=> 3-Vinylbacteriochlorophyllide a + 2 Oxidized ferredoxin + ADP + Orthophosphate (R09053, EC 1.3.7.15). Catalysed by 3,8-divinyl chlorophyllide a/chlorophyllide a reductase subunit X: LHU95_13855; 3,8-divinyl chlorophyllide a/chlorophyllide a reductase subunit Y: bchY (LHU95_13860); 3,8-divinyl chlorophyllide a/chlorophyllide a reductase subunit Z: bchZ (LHU95_13865).
* 3-Vinylbacteriochlorophyllide a => 3-Hydroxyethylbacteriochlorophyllide a. 3-Vinylbacteriochlorophyllide a + H2O <=> 3-Hydroxyethylbacteriochlorophyllide a (R09054, EC 4.2.1.165). Catalysed by 3-vinyl bacteriochlorophyllide hydratase: bchF (LHU95_13985).
* 3-Hydroxyethylbacteriochlorophyllide a => Bacteriochlorophyllide a. 3-Hydroxyethylbacteriochlorophyllide a + NAD+ <=> Bacteriochlorophyllide a + NADH + H+ (R09055, EC 1.1.1.396). Catalysed by bacteriochlorophyllide a dehydrogenase: bchC (LHU95_13850).
* Bacteriochlorophyllide b => Geranylgeranyl bacteriochlorophyllide b. Bacteriochlorophyllide b + Geranylgeranyl diphosphate <=> Geranylgeranyl bacteriochlorophyllide b + Diphosphate (R11517, EC 2.5.1.133). Catalysed by chlorophyll/bacteriochlorophyll a synthase: chlG.
* Geranylgeranyl bacteriochlorophyllide b => Bacteriochlorophyll b. Geranylgeranyl bacteriochlorophyllide b + 3 NADPH + 3 H+ <=> Bacteriochlorophyll b + 3 NADP+ (R11518, EC 1.3.1.111). Catalysed by geranylgeranyl diphosphate/geranylgeranyl-bacteriochlorophyllide a reductase: LHU95_14010.
* Bacteriochlorophyllide a => Geranylgeranyl bacteriochlorophyllide a. Geranylgeranyl diphosphate + Bacteriochlorophyllide a <=> Geranylgeranyl bacteriochlorophyllide a + Diphosphate (R11514, EC 2.5.1.133). Catalysed by chlorophyll/bacteriochlorophyll a synthase: chlG.
* Geranylgeranyl bacteriochlorophyllide a => Bacteriochlorophyll a. Bacteriochlorophyll a + 3 NADP+ <=> Geranylgeranyl bacteriochlorophyllide a + 3 NADPH + 3 H+ (R11226, EC 1.3.1.111). Catalysed by geranylgeranyl diphosphate/geranylgeranyl-bacteriochlorophyllide a reductase: LHU95_14010.
* Chlorophyllide => 3-Hydroxyethylchlorophyllide a. Chlorophyllide + H2O <=> 3-Hydroxyethylchlorophyllide a (R09059, EC 4.2.1.165). Catalysed by 3-vinyl bacteriochlorophyllide hydratase: bchF.
* 3-Hydroxyethylchlorophyllide a => 3-Hydroxyethylbacteriochlorophyllide a. 3-Hydroxyethylchlorophyllide a + 2 Reduced ferredoxin + ATP + H2O + 2 H+ <=> 3-Hydroxyethylbacteriochlorophyllide a + 2 Oxidized ferredoxin + ADP + Orthophosphate (R09060, EC 1.3.7.15). Catalysed by 3,8-divinyl chlorophyllide a/chlorophyllide a reductase subunit X: LHU95_13855; 3,8-divinyl chlorophyllide a/chlorophyllide a reductase subunit Y: bchY; 3,8-divinyl chlorophyllide a/chlorophyllide a reductase subunit Z: bchZ.
* Chlorophyllide b => Chlorophyll b. Chlorophyllide b + Phytyl diphosphate <=> Chlorophyll b + Diphosphate (R09067, EC 2.5.1.62). Catalysed by chlorophyll/bacteriochlorophyll a synthase: chlG.
* Protochlorophyllide => Chlorophyllide. Chlorophyllide + Oxidized ferredoxin + 2 ADP + 2 Orthophosphate <=> Protochlorophyllide + Reduced ferredoxin + 2 ATP + 2 H2O (R06282, EC 1.3.7.7). Catalysed by light-independent protochlorophyllide reductase subunit L: bchL (LHU95_13965); light-independent protochlorophyllide reductase subunit N: LHU95_13980; light-independent protochlorophyllide reductase subunit B: LHU95_13975.
* Divinylprotochlorophyllide => Divinyl chlorophyllide a. Divinyl chlorophyllide a + NADP+ <=> Divinylprotochlorophyllide + NADPH + H+ (R06286, EC 1.3.1.33). Catalysed by protochlorophyllide reductase: LHU95_00650.
* Fe2+ => Fe3+. Oxygen + 4 Fe2+ + 4 H+ <=> 4 Fe3+ + 2 H2O (R00078, EC 1.16.3.1). Catalysed by bacterioferritin: bfr (LHU95_07085).
* Heme => Heme O. Heme + H2O + trans,trans-Farnesyl diphosphate <=> Heme O + Diphosphate (R07411, EC 2.5.1.141). Catalysed by heme o synthase: LHU95_04540.
* Heme O => Heme A. Heme O + H2O + 2 Acceptor <=> Heme A + 2 Reduced acceptor (R07412, EC 1.17.99.9). Catalysed by heme a synthase: LHU95_01580.
* Heme => Biliverdin-IX-delta + Fe2+. Heme + 3 Reduced acceptor + 3 Oxygen <=> Biliverdin-IX-delta + CO + Fe2+ + 3 Acceptor + 3 H2O (R11816, EC 1.14.99.58). Catalysed by heme oxygenase (biliverdin-IX-beta and delta-forming): LHU95_22455.
* Heme => Biliverdin-IX-beta + Fe2+. Heme + 3 Reduced acceptor + 3 Oxygen <=> Biliverdin-IX-beta + CO + Fe2+ + 3 Acceptor + 3 H2O (R11817, EC 1.14.99.58). Catalysed by heme oxygenase (biliverdin-IX-beta and delta-forming): LHU95_22455.
* Cob(I)alamin => Cobamide coenzyme. ATP + Cob(I)alamin <=> Triphosphate + Cobamide coenzyme (R01492, EC 2.5.1.17). Catalysed by cob(I)alamin adenosyltransferase: cobO.
* Cobinamide => Adenosyl cobinamide. ATP + Cobinamide <=> Triphosphate + Adenosyl cobinamide (R07268, EC 2.5.1.17). Catalysed by cob(I)alamin adenosyltransferase: cobO.

Other genes on the map:
* [EC:6.6.1.1]

Compounds on the reference map, across all species:
L-Glutamate; Heme; Glycine; L-Threonine; Cobamide coenzyme; 5-Aminolevulinate; Bilirubin; Biliverdin; Cytochrome c; Cob(II)alamin; Siroheme; Cob(I)alamin; Porphobilinogen; Aquacob(III)alamin; Hydroxymethylbilane; Uroporphyrinogen III; Protoporphyrinogen IX; Hemoglobin; Chlorophyllide; Protoporphyrin; Precorrin 2; Uroporphyrin III; 4,5-Dioxopentanoate; Cyanocobalamin; Protochlorophyllide; L-Glutamyl-tRNA(Glu); Transferrin[Fe(II)]2; Dimethylbenzimidazole; Transferrin[Fe(III)]2; (R)-1-Aminopropan-2-ol; Coproporphyrinogen III; Aminoimidazole ribotide; Magnesium protoporphyrin; (S)-4-Amino-5-oxopentanoate; D-1-Aminopropan-2-ol O-phosphate; Magnesium protoporphyrin monomethyl ester; N1-(5-Phospho-alpha-D-ribosyl)-5,6-dimethylbenzimidazole; Chlorophyll a; Chlorophyll b; Uroporphyrinogen I; Uroporphyrin I; Coproporphyrinogen I; Coproporphyrin I; Coproporphyrin III; Precorrin 3A; Cobyrinate; Cobinamide; alpha-Ribazole; Coenzyme F430; Sirohydrochlorin; Apoferritin; Apotransferrin; Oxyhemoglobin; Myoglobin; Cytochrome a; Catalase; Peroxidase; (3Z)-Phycocyanobilin; Bilirubin beta-diglucuronide; L-Urobilinogen; I-Urobilinogen; D-Urobilinogen; L-Urobilin; Urobilin; D-Urobilin; Pheophytin a; Bacteriopheophytin; (3Z)-Phycoerythrobilin; (3Z)-Phytochromobilin; Precorrin 6Y; Precorrin 6X; Hydrogenobyrinate; Precorrin 3B; Precorrin 4; Precorrin 8X; Precorrin 5; Hydrogenobyrinate a,c diamide; Cob(II)yrinate a,c diamide; Cob(I)yrinate a,c diamide; Adenosyl cobyrinate a,c diamide; Adenosyl cobyrinate hexaamide; Adenosyl cobinamide; Adenosyl cobinamide phosphate; Adenosine-GDP-cobinamide; Bacteriochlorophyll a; Bacteriochlorophyll b; Cobalt-sirohydrochlorin; Cobalt-precorrin 4; Cobalt-precorrin 6; Cobalt-dihydro-precorrin 6; Cobalt-precorrin 8; 15,16-Dihydrobiliverdin; 13(1)-Hydroxy-magnesium-protoporphyrin IX 13-monomethyl ester; 13(1)-Oxo-magnesium-protoporphyrin IX 13-monomethyl ester; Divinylprotochlorophyllide; Divinyl chlorophyllide a; Divinylchlorophyll a; Zn-Bacteriochlorophyll a; L-Threonine O-3-phosphate; Fe2+; Fe3+; Heme A; Heme O; Cobalt-precorrin 5A; Cobalt-precorrin 5B; Cobalt-precorrin 7; 7(1)-Hydroxychlorophyllide a; Chlorophyllide b; Cobalt-factor III; Pheophorbide a; Red chlorophyll catabolite; Pyropheophorbide a; Primary fluorescent chlorophyll catabolite; 7(1)-Hydroxychlorophyll a; 3-Vinylbacteriochlorophyllide a; 3-Hydroxyethylbacteriochlorophyllide a; 3-Hydroxyethylchlorophyllide a; Bacteriochlorophyllide a; Bacteriochlorophyllide b; 8-Ethyl-12-methyl-3-vinylbacteriochlorophyllide d; Bacteriochlorophyllide d; Bacteriochlorophyllide c; Bacteriochlorophyll d; Bacteriochlorophyll c; Ferritin; 5-Oxo-delta-bilirubin; Geranylgeranyl bacteriochlorophyllide a; Fe-coproporphyrin III; 8,12-Diethyl-3-vinylbacteriochlorophyllide d; 12-Ethyl-8-propyl-3-vinylbacteriochlorophyllide d; 12-Ethyl-8-isobutyl-3-vinylbacteriochlorophyllide d; 8-Ethyl-12-methylbacteriochlorophyllide d; 8,12-Diethylbacteriochlorophyllide d; 12-Ethyl-8-propylbacteriochlorophyllide d; 12-Ethyl-8-isobutylbacteriochlorophyllide d; Geranylgeranyl bacteriochlorophyllide b; Nickel-sirohydrochlorin; Nickel-sirohydrochlorin a,c-diamide; 15,17(3)-Seco-F430-17(3)-acid; Bacteriochlorophyllide e; Biliverdin-IX-delta; Biliverdin-IX-beta; 5-Hydroxybenzimidazole; 12,18-Didecarboxysiroheme; Dihydro-heme d1; Heme d1; 5-Methoxybenzimidazole; 5-Methoxy-6-methylbenzimidazole

Related pathways:
* Purine metabolism; Alanine, aspartate and glutamate metabolism; Glycine, serine and threonine metabolism; Riboflavin metabolism
